Organism: Anaerobacillus alkalilacustris. Proteins placed by automatic annotation (unreviewed entries).

Sub-pathway: S-methyl-5-thio-alpha-D-ribose 1-phosphate from S-methyl-5'-thioadenosine (hydrolase route)
Step 1 of 2: adenosylhomocysteine nucleosidase (EC 3.2.2.9); methylthioadenosine nucleosidase (EC 3.2.2.16). Genes: mtnN (BKP37_05185, A0A1S2LVT9)
  S-methyl-5'-thioadenosine + H2O = 5-(methylsulfanyl)-D-ribose + adenine [RHEA:13617]
  5'-deoxyadenosine + H2O = 5-deoxy-D-ribose + adenine [RHEA:29859]
  S-adenosyl-L-homocysteine + H2O = S-(5-deoxy-D-ribos-5-yl)-L-homocysteine + adenine [RHEA:17805]

Not placed at a step:
Other members. Genes: BKP37_13440 (A0A1S2LL86)

Pathway: L-methionine biosynthesis via salvage pathway (amino-acid biosynthesis) in Anaerobacillus alkalilacustris.
